# Manes.05G098700 targets

Organism: Manihot esculenta
Source: PlantRegMap
Method: promoter scan with the factor's binding motif, no further support

Genes with the motif in their promoter (1219):
Manes.01G001800 Manes.01G005900 Manes.01G006300 Manes.01G009000 Manes.01G010400 Manes.01G012100 Manes.01G012300 Manes.01G014900 Manes.01G015700 Manes.01G020000 Manes.01G020700 Manes.01G021300 Manes.01G024000 Manes.01G028200 Manes.01G028600 Manes.01G034300 Manes.01G043000 Manes.01G043800 Manes.01G047300 Manes.01G055000 Manes.01G056800 Manes.01G061500 Manes.01G064200 Manes.01G064800 Manes.01G065100
Manes.01G068500 Manes.01G081300 Manes.01G084200 Manes.01G084300 Manes.01G087300 Manes.01G087600 Manes.01G088100 Manes.01G094400 Manes.01G095500 Manes.01G098200 Manes.01G100400 Manes.01G103900 Manes.01G105300 Manes.01G107300 Manes.01G107700 Manes.01G108900 Manes.01G109100 Manes.01G114100 Manes.01G118100 Manes.01G118300 Manes.01G118400 Manes.01G119400 Manes.01G124000 Manes.01G139300 Manes.01G148800
Manes.01G150700 Manes.01G152300 Manes.01G153000 Manes.01G153900 Manes.01G154200 Manes.01G155800 Manes.01G155900 Manes.01G159700 Manes.01G161500 Manes.01G164200 Manes.01G164300 Manes.01G169900 Manes.01G170900 Manes.01G173400 Manes.01G175200 Manes.01G176500 Manes.01G177800 Manes.01G178900 Manes.01G179700 Manes.01G184200 Manes.01G187400 Manes.01G189000 Manes.01G189700 Manes.01G191500 Manes.01G192000
Manes.01G192200 Manes.01G212300 Manes.01G213900 Manes.01G216100 Manes.01G220000 Manes.01G221300 Manes.01G222900 Manes.01G223600 Manes.01G224100 Manes.01G224600 Manes.01G224800 Manes.01G231800 Manes.01G231900 Manes.01G244500 Manes.01G245400 Manes.01G247100 Manes.01G247900 Manes.01G248600 Manes.01G250600 Manes.01G253100 Manes.01G254200 Manes.01G254800 Manes.01G257300 Manes.01G259100 Manes.01G260900
Manes.01G261300 Manes.01G261700 Manes.01G264200 Manes.01G273200 Manes.02G001600 Manes.02G004400 Manes.02G006300 Manes.02G009400 Manes.02G010800 Manes.02G015200 Manes.02G016500 Manes.02G019800 Manes.02G022400 Manes.02G031700 Manes.02G031900 Manes.02G032500 Manes.02G034300 Manes.02G038500 Manes.02G038600 Manes.02G049700 Manes.02G051500 Manes.02G056500 Manes.02G057800 Manes.02G064300 Manes.02G064400
Manes.02G067100 Manes.02G067300 Manes.02G069700 Manes.02G071000 Manes.02G072500 Manes.02G080600 Manes.02G084300 Manes.02G088700 Manes.02G088800 Manes.02G091400 Manes.02G095100 Manes.02G095200 Manes.02G099100 Manes.02G101200 Manes.02G101500 Manes.02G102200 Manes.02G103700 Manes.02G106200 Manes.02G108500 Manes.02G108900 Manes.02G111600 Manes.02G111700 Manes.02G113000 Manes.02G116300 Manes.02G118100
Manes.02G123000 Manes.02G124000 Manes.02G129300 Manes.02G130000 Manes.02G138200 Manes.02G140000 Manes.02G141700 Manes.02G142800 Manes.02G147100 Manes.02G151700 Manes.02G154700 Manes.02G156300 Manes.02G157100 Manes.02G159000 Manes.02G159700 Manes.02G163800 Manes.02G165100 Manes.02G166900 Manes.02G169500 Manes.02G174800 Manes.02G177600 Manes.02G180500 Manes.02G182800 Manes.02G190100 Manes.02G197000
Manes.02G197900 Manes.02G211700 Manes.02G215400 Manes.02G216100 Manes.02G222200 Manes.02G223100 Manes.02G224100 Manes.03G007800 Manes.03G008400 Manes.03G012100 Manes.03G013300 Manes.03G013600 Manes.03G018900 Manes.03G020800 Manes.03G022000 Manes.03G025400 Manes.03G026600 Manes.03G026700 Manes.03G027100 Manes.03G027300 Manes.03G029600 Manes.03G031400 Manes.03G031500 Manes.03G032800 Manes.03G037800
Manes.03G038000 Manes.03G039900 Manes.03G041400 Manes.03G044000 Manes.03G045300 Manes.03G049400 Manes.03G051200 Manes.03G053200 Manes.03G056000 Manes.03G061200 Manes.03G063200 Manes.03G066000 Manes.03G066200 Manes.03G066800 Manes.03G068200 Manes.03G070100 Manes.03G071900 Manes.03G073400 Manes.03G074300 Manes.03G079600 Manes.03G080500 Manes.03G081000 Manes.03G083900 Manes.03G085100 Manes.03G088900
Manes.03G095300 Manes.03G095500 Manes.03G096000 Manes.03G097700 Manes.03G097900 Manes.03G098700 Manes.03G105800 Manes.03G106300 Manes.03G109000 Manes.03G109100 Manes.03G109400 Manes.03G110000 Manes.03G111600 Manes.03G113500 Manes.03G114500 Manes.03G121000 Manes.03G127400 Manes.03G127900 Manes.03G129100 Manes.03G129600 Manes.03G136000 Manes.03G144500 Manes.03G144600 Manes.03G145000 Manes.03G145600
Manes.03G145900 Manes.03G146000 Manes.03G147800 Manes.03G150200 Manes.03G157700 Manes.03G161700 Manes.03G162000 Manes.03G162700 Manes.03G163200 Manes.03G163400 Manes.03G166100 Manes.03G168000 Manes.03G177900 Manes.03G180300 Manes.03G183300 Manes.03G185400 Manes.03G187100 Manes.03G187200 Manes.03G187500 Manes.03G190600 Manes.03G190800 Manes.03G193900 Manes.03G195200 Manes.03G200800 Manes.03G205200
Manes.03G206800 Manes.03G210500 Manes.03G212200 Manes.04G008400 Manes.04G010000 Manes.04G015300 Manes.04G015500 Manes.04G016000 Manes.04G019000 Manes.04G025000 Manes.04G033800 Manes.04G039000 Manes.04G043600 Manes.04G052500 Manes.04G054200 Manes.04G057100 Manes.04G060100 Manes.04G060700 Manes.04G063300 Manes.04G074700 Manes.04G076500 Manes.04G076700 Manes.04G082200 Manes.04G082600 Manes.04G084300
Manes.04G085200 Manes.04G085600 Manes.04G086400 Manes.04G094300 Manes.04G094700 Manes.04G098500 Manes.04G099300 Manes.04G100000 Manes.04G101000 Manes.04G110900 Manes.04G111300 Manes.04G111900 Manes.04G115400 Manes.04G116700 Manes.04G116800 Manes.04G118800 Manes.04G119400 Manes.04G119500 Manes.04G121200 Manes.04G123200 Manes.04G126900 Manes.04G133900 Manes.04G134700 Manes.04G136600 Manes.04G137000
Manes.04G138500 Manes.04G139200 Manes.04G140600 Manes.04G142500 Manes.04G142600 Manes.04G146200 Manes.04G156800 Manes.04G160000 Manes.04G163800 Manes.04G165700 Manes.05G005100 Manes.05G005400 Manes.05G008300 Manes.05G008500 Manes.05G009500 Manes.05G011800 Manes.05G012600 Manes.05G017200 Manes.05G018900 Manes.05G021900 Manes.05G024000 Manes.05G025100 Manes.05G030300 Manes.05G031100 Manes.05G036500
Manes.05G038300 Manes.05G040900 Manes.05G041100 Manes.05G055100 Manes.05G056200 Manes.05G057500 Manes.05G061300 Manes.05G065100 Manes.05G067500 Manes.05G067800 Manes.05G068000 Manes.05G068300 Manes.05G075600 Manes.05G077900 Manes.05G079300 Manes.05G081200 Manes.05G081400 Manes.05G085100 Manes.05G088800 Manes.05G089200 Manes.05G089600 Manes.05G090300 Manes.05G092000 Manes.05G094200 Manes.05G095000
Manes.05G098100 Manes.05G098400 Manes.05G110100 Manes.05G110600 Manes.05G113200 Manes.05G113700 Manes.05G120100 Manes.05G123400 Manes.05G126400 Manes.05G130900 Manes.05G134500 Manes.05G136000 Manes.05G136900 Manes.05G137800 Manes.05G140500 Manes.05G142100 Manes.05G142800 Manes.05G142900 Manes.05G143500 Manes.05G145700 Manes.05G146600 Manes.05G149800 Manes.05G151600 Manes.05G154400 Manes.05G163400
Manes.05G164200 Manes.05G168900 Manes.05G169100 Manes.05G169900 Manes.05G177700 Manes.05G180600 Manes.05G181400 Manes.05G181800 Manes.05G182400 Manes.05G183300 Manes.05G183800 Manes.05G186300 Manes.05G187400 Manes.05G190400 Manes.05G197600 Manes.05G201600 Manes.05G204100 Manes.05G205400 Manes.06G003500 Manes.06G007600 Manes.06G020700 Manes.06G021300 Manes.06G027100 Manes.06G032400 Manes.06G033800
Manes.06G035600 Manes.06G036700 Manes.06G038100 Manes.06G041000 Manes.06G041600 Manes.06G048700 Manes.06G049700 Manes.06G054600 Manes.06G057900 Manes.06G062400 Manes.06G067600 Manes.06G071800 Manes.06G074500 Manes.06G080800 Manes.06G083900 Manes.06G088800 Manes.06G088900 Manes.06G089800 Manes.06G092800 Manes.06G093300 Manes.06G095400 Manes.06G098900 Manes.06G099300 Manes.06G099400 Manes.06G109200
Manes.06G113300 Manes.06G115700 Manes.06G121500 Manes.06G122400 Manes.06G122700 Manes.06G122900 Manes.06G123000 Manes.06G126000 Manes.06G127600 Manes.06G131400 Manes.06G138900 Manes.06G145000 Manes.06G147700 Manes.06G147900 Manes.06G149900 Manes.06G153600 Manes.06G154500 Manes.06G159900 Manes.06G162700 Manes.06G164100 Manes.06G164200 Manes.06G165900 Manes.06G172100 Manes.06G174600 Manes.06G175300
Manes.06G175500 Manes.07G003900 Manes.07G006200 Manes.07G008400 Manes.07G009700 Manes.07G010400 Manes.07G012200 Manes.07G012800 Manes.07G015900 Manes.07G024500 Manes.07G026700 Manes.07G039000 Manes.07G039100 Manes.07G042300 Manes.07G049500 Manes.07G059700 Manes.07G063300 Manes.07G073000 Manes.07G077000 Manes.07G080000 Manes.07G080900 Manes.07G083800 Manes.07G093200 Manes.07G093700 Manes.07G095700
Manes.07G100400 Manes.07G106100 Manes.07G106500 Manes.07G107600 Manes.07G110500 Manes.07G111300 Manes.07G116100 Manes.07G117500 Manes.07G117900 Manes.07G118000 Manes.07G119500 Manes.07G125100 Manes.07G125600 Manes.07G127800 Manes.07G127900 Manes.07G131300 Manes.07G131900 Manes.07G139100 Manes.07G140000 Manes.07G142400 Manes.08G003500 Manes.08G004000 Manes.08G006900 Manes.08G010900 Manes.08G013200
Manes.08G017100 Manes.08G017700 Manes.08G018800 Manes.08G019300 Manes.08G020600 Manes.08G033200 Manes.08G034300 Manes.08G038400 Manes.08G039200 Manes.08G039300 Manes.08G039700 Manes.08G041000 Manes.08G043600 Manes.08G044100 Manes.08G045800 Manes.08G057600 Manes.08G062200 Manes.08G063400 Manes.08G064600 Manes.08G073300 Manes.08G078100 Manes.08G078500 Manes.08G078900 Manes.08G079300 Manes.08G079400
Manes.08G081700 Manes.08G083700 Manes.08G089900 Manes.08G092200 Manes.08G094500 Manes.08G094900 Manes.08G097200 Manes.08G100300 Manes.08G100600 Manes.08G103100 Manes.08G104200 Manes.08G107600 Manes.08G110800 Manes.08G112100 Manes.08G112900 Manes.08G113000 Manes.08G117700 Manes.08G120500 Manes.08G122300 Manes.08G122700 Manes.08G123400 Manes.08G123700 Manes.08G125600 Manes.08G129200 Manes.08G134700
Manes.08G139800 Manes.08G145900 Manes.08G153800 Manes.08G154000 Manes.08G156900 Manes.08G157500 Manes.08G160500 Manes.08G160600 Manes.08G161100 Manes.08G163000 Manes.08G164600 Manes.08G166400 Manes.09G000200 Manes.09G000300 Manes.09G001400 Manes.09G002200 Manes.09G005100 Manes.09G010500 Manes.09G027400 Manes.09G032000 Manes.09G037200 Manes.09G037900 Manes.09G039400 Manes.09G039500 Manes.09G044900
Manes.09G045000 Manes.09G046000 Manes.09G046700 Manes.09G046800 Manes.09G046900 Manes.09G050900 Manes.09G053800 Manes.09G054300 Manes.09G056200 Manes.09G058100 Manes.09G061000 Manes.09G061500 Manes.09G062000 Manes.09G065900 Manes.09G078400 Manes.09G079300 Manes.09G083500 Manes.09G084200 Manes.09G088900 Manes.09G090500 Manes.09G095600 Manes.09G099100 Manes.09G100100 Manes.09G101000 Manes.09G106300
Manes.09G107000 Manes.09G113600 Manes.09G114500 Manes.09G115900 Manes.09G119900 Manes.09G121100 Manes.09G121700 Manes.09G122900 Manes.09G124600 Manes.09G129500 Manes.09G131300 Manes.09G144300 Manes.09G146900 Manes.09G148600 Manes.09G149000 Manes.09G150200 Manes.09G151400 Manes.09G156900 Manes.09G158200 Manes.09G158800 Manes.09G159300 Manes.09G165200 Manes.09G167900 Manes.09G175200 Manes.09G177500
Manes.09G179200 Manes.09G181200 Manes.09G186900 Manes.09G187500 Manes.10G001400 Manes.10G003000 Manes.10G004200 Manes.10G005500 Manes.10G007200 Manes.10G008600 Manes.10G009100 Manes.10G011700 Manes.10G013600 Manes.10G020100 Manes.10G022400 Manes.10G023600 Manes.10G032200 Manes.10G032300 Manes.10G033000 Manes.10G034100 Manes.10G034900 Manes.10G039000 Manes.10G044300 Manes.10G050800 Manes.10G052900
Manes.10G055500 Manes.10G059900 Manes.10G063800 Manes.10G064200 Manes.10G065600 Manes.10G067300 Manes.10G074000 Manes.10G077400 Manes.10G081000 Manes.10G083600 Manes.10G084300 Manes.10G084800 Manes.10G093600 Manes.10G098700 Manes.10G099300 Manes.10G101100 Manes.10G103900 Manes.10G109400 Manes.10G110700 Manes.10G123200 Manes.10G132300 Manes.10G136100 Manes.10G136900 Manes.10G145100 Manes.10G147800
Manes.10G150800 Manes.10G151200 Manes.10G151800 Manes.11G002100 Manes.11G004000 Manes.11G010000 Manes.11G011400 Manes.11G016400 Manes.11G019500 Manes.11G019800 Manes.11G020900 Manes.11G026600 Manes.11G026900 Manes.11G029500 Manes.11G031300 Manes.11G033300 Manes.11G033400 Manes.11G041200 Manes.11G045100 Manes.11G056500 Manes.11G056700 Manes.11G057900 Manes.11G062700 Manes.11G066500 Manes.11G067000
Manes.11G073300 Manes.11G076400 Manes.11G077200 Manes.11G077700 Manes.11G081100 Manes.11G081600 Manes.11G085700 Manes.11G096800 Manes.11G104600 Manes.11G110900 Manes.11G112300 Manes.11G119800 Manes.11G119900 Manes.11G121900 Manes.11G124400 Manes.11G130900 Manes.11G131500 Manes.11G141200 Manes.11G142000 Manes.11G154900 Manes.11G159200 Manes.11G161100 Manes.11G161400 Manes.11G162800 Manes.11G162900
Manes.11G164100 Manes.12G003400 Manes.12G003900 Manes.12G006700 Manes.12G008400 Manes.12G009300 Manes.12G011300 Manes.12G013400 Manes.12G014400 Manes.12G019700 Manes.12G020000 Manes.12G020600 Manes.12G023800 Manes.12G033800 Manes.12G035700 Manes.12G036100 Manes.12G043400 Manes.12G043600 Manes.12G043700 Manes.12G051200 Manes.12G058200 Manes.12G058800 Manes.12G066200 Manes.12G069800 Manes.12G070300
Manes.12G071000 Manes.12G071100 Manes.12G073500 Manes.12G079100 Manes.12G080500 Manes.12G084000 Manes.12G085000 Manes.12G092400 Manes.12G098800 Manes.12G101300 Manes.12G102100 Manes.12G102800 Manes.12G108000 Manes.12G108500 Manes.12G109700 Manes.12G111100 Manes.12G123400 Manes.12G123900 Manes.12G128300 Manes.12G129200 Manes.12G131900 Manes.12G134500 Manes.12G136800 Manes.12G138300 Manes.12G140700
Manes.12G142100 Manes.12G146800 Manes.12G149900 Manes.12G150300 Manes.12G155600 Manes.12G155700 Manes.12G157400 Manes.13G004000 Manes.13G007100 Manes.13G013700 Manes.13G015200 Manes.13G016900 Manes.13G019600 Manes.13G022300 Manes.13G025300 Manes.13G025600 Manes.13G025800 Manes.13G026400 Manes.13G033300 Manes.13G033400 Manes.13G037900 Manes.13G043000 Manes.13G044200 Manes.13G046700 Manes.13G046800
Manes.13G046900 Manes.13G047300 Manes.13G047400 Manes.13G050000 Manes.13G051200 Manes.13G054800 Manes.13G062800 Manes.13G063500 Manes.13G066400 Manes.13G067900 Manes.13G068300 Manes.13G070200 Manes.13G072700 Manes.13G075000 Manes.13G078000 Manes.13G079000 Manes.13G081400 Manes.13G081500 Manes.13G084500 Manes.13G089000 Manes.13G095000 Manes.13G097900 Manes.13G098200 Manes.13G098300 Manes.13G100300
Manes.13G102000 Manes.13G105500 Manes.13G107600 Manes.13G110700 Manes.13G114300 Manes.13G116400 Manes.13G123400 Manes.13G125400 Manes.13G132500 Manes.13G132800 Manes.13G135200 Manes.13G136700 Manes.13G138100 Manes.13G138700 Manes.13G145400 Manes.13G146300 Manes.13G149200 Manes.13G150000 Manes.13G151600 Manes.13G151700 Manes.14G001100 Manes.14G001900 Manes.14G003100 Manes.14G003400 Manes.14G007000
Manes.14G007200 Manes.14G007500 Manes.14G008900 Manes.14G009000 Manes.14G011400 Manes.14G012000 Manes.14G014900 Manes.14G017600 Manes.14G018100 Manes.14G018600 Manes.14G021100 Manes.14G021200 Manes.14G022700 Manes.14G023500 Manes.14G024300 Manes.14G027100 Manes.14G032800 Manes.14G033200 Manes.14G033800 Manes.14G035300 Manes.14G036800 Manes.14G043500 Manes.14G044600 Manes.14G044900 Manes.14G045900
Manes.14G046700 Manes.14G049300 Manes.14G055700 Manes.14G060100 Manes.14G060300 Manes.14G068100 Manes.14G069200 Manes.14G069400 Manes.14G069600 Manes.14G071000 Manes.14G073500 Manes.14G075000 Manes.14G081600 Manes.14G081700 Manes.14G083000 Manes.14G084900 Manes.14G100600 Manes.14G101000 Manes.14G102600 Manes.14G121100 Manes.14G121400 Manes.14G121700 Manes.14G124300 Manes.14G124700 Manes.14G127300
Manes.14G127600 Manes.14G136900 Manes.14G138600 Manes.14G138700 Manes.14G141100 Manes.14G148400 Manes.14G155600 Manes.14G159700 Manes.14G162800 Manes.14G163700 Manes.14G163900 Manes.14G166600 Manes.14G172200 Manes.15G001000 Manes.15G002200 Manes.15G005300 Manes.15G005400 Manes.15G008000 Manes.15G009200 Manes.15G011500 Manes.15G013600 Manes.15G015200 Manes.15G015300 Manes.15G018000 Manes.15G018600
Manes.15G019100 Manes.15G020500 Manes.15G021800 Manes.15G024100 Manes.15G025700 Manes.15G028700 Manes.15G032800 Manes.15G041900 Manes.15G043500 Manes.15G044300 Manes.15G044500 Manes.15G045400 Manes.15G048700 Manes.15G049800 Manes.15G049900 Manes.15G050000 Manes.15G050100 Manes.15G050400 Manes.15G055300 Manes.15G055400 Manes.15G056200 Manes.15G056400 Manes.15G056500 Manes.15G065900 Manes.15G072100
Manes.15G074800 Manes.15G075400 Manes.15G076500 Manes.15G079700 Manes.15G082500 Manes.15G083000 Manes.15G087700 Manes.15G090800 Manes.15G091800 Manes.15G091900 Manes.15G093600 Manes.15G096100 Manes.15G100000 Manes.15G100600 Manes.15G102000 Manes.15G102200 Manes.15G104600 Manes.15G115400 Manes.15G117300 Manes.15G117500 Manes.15G118500 Manes.15G122900 Manes.15G124900 Manes.15G126100 Manes.15G127400
Manes.15G128300 Manes.15G132600 Manes.15G134900 Manes.15G135600 Manes.15G137900 Manes.15G139700 Manes.15G144800 Manes.15G145700 Manes.15G146100 Manes.15G151200 Manes.15G156600 Manes.15G160500 Manes.15G163200 Manes.15G163700 Manes.15G170100 Manes.15G172500 Manes.15G172600 Manes.15G172700 Manes.15G175000 Manes.15G175100 Manes.15G187600 Manes.15G189000 Manes.15G189500 Manes.15G192700 Manes.16G000500
Manes.16G000600 Manes.16G002600 Manes.16G002800 Manes.16G007600 Manes.16G016900 Manes.16G020600 Manes.16G021000 Manes.16G021200 Manes.16G025900 Manes.16G030600 Manes.16G032400 Manes.16G033300 Manes.16G033400 Manes.16G034600 Manes.16G036300 Manes.16G042700 Manes.16G044900 Manes.16G045400 Manes.16G046800 Manes.16G048000 Manes.16G049200 Manes.16G062100 Manes.16G065800 Manes.16G067400 Manes.16G071600
Manes.16G072000 Manes.16G076400 Manes.16G076700 Manes.16G077600 Manes.16G081400 Manes.16G081900 Manes.16G086300 Manes.16G088300 Manes.16G090400 Manes.16G090900 Manes.16G091600 Manes.16G094000 Manes.16G094600 Manes.16G097900 Manes.16G101500 Manes.16G101800 Manes.16G104800 Manes.16G110200 Manes.16G111900 Manes.16G112100 Manes.16G112800 Manes.16G115300 Manes.16G116700 Manes.16G116800 Manes.16G117700
Manes.16G125100 Manes.16G125800 Manes.16G128400 Manes.16G130600 Manes.16G130700 Manes.16G136000 Manes.16G136600 Manes.16G138600 Manes.17G001400 Manes.17G002500 Manes.17G011400 Manes.17G011600 Manes.17G015700 Manes.17G016100 Manes.17G017800 Manes.17G019100 Manes.17G019700 Manes.17G024000 Manes.17G027300 Manes.17G028200 Manes.17G033500 Manes.17G038100 Manes.17G038700 Manes.17G039200 Manes.17G042500
Manes.17G044200 Manes.17G045100 Manes.17G045200 Manes.17G046400 Manes.17G047600 Manes.17G051700 Manes.17G054000 Manes.17G061900 Manes.17G062300 Manes.17G062400 Manes.17G064600 Manes.17G065100 Manes.17G065200 Manes.17G066200 Manes.17G069500 Manes.17G070700 Manes.17G074000 Manes.17G074900 Manes.17G075100 Manes.17G077500 Manes.17G082300 Manes.17G085600 Manes.17G097500 Manes.17G097600 Manes.17G098000
Manes.17G103000 Manes.17G106500 Manes.17G106600 Manes.17G107400 Manes.17G108600 Manes.17G111300 Manes.17G111500 Manes.17G116400 Manes.17G118800 Manes.17G119400 Manes.17G120300 Manes.17G120500 Manes.17G121000 Manes.17G122500 Manes.17G124500 Manes.18G000800 Manes.18G000900 Manes.18G007600 Manes.18G009400 Manes.18G013200 Manes.18G015900 Manes.18G016000 Manes.18G018300 Manes.18G018800 Manes.18G024200
Manes.18G024300 Manes.18G029700 Manes.18G034200 Manes.18G034800 Manes.18G036100 Manes.18G037800 Manes.18G038000 Manes.18G038100 Manes.18G043200 Manes.18G044600 Manes.18G044800 Manes.18G053900 Manes.18G054800 Manes.18G055200 Manes.18G056300 Manes.18G056700 Manes.18G058300 Manes.18G065100 Manes.18G065700 Manes.18G065800 Manes.18G067100 Manes.18G076200 Manes.18G081400 Manes.18G083600 Manes.18G085000
Manes.18G086200 Manes.18G087600 Manes.18G089700 Manes.18G098100 Manes.18G107200 Manes.18G113400 Manes.18G116800 Manes.18G120200 Manes.18G138500 Manes.18G139900 Manes.18G142500 Manes.18G144300 Manes.S000600 Manes.S001100 Manes.S001500 Manes.S003600 Manes.S003800 Manes.S004900 Manes.S007900 Manes.S010200 Manes.S010500 Manes.S013100 Manes.S015400 Manes.S017400 Manes.S017500
Manes.S022200 Manes.S022400 Manes.S026800 Manes.S028400 Manes.S031700 Manes.S032200 Manes.S038500 Manes.S042400 Manes.S057800 Manes.S060400 Manes.S074800 Manes.S082800 Manes.S088900 Manes.S092000 Manes.S106700 Manes.S107600 Manes.S108300 Manes.S112000 Manes.S112700
